One subsystem of EMBL GEMs Borreliella japonica ATCC 51557, a genome-scale metabolic model of Borreliella japonica ATCC 51557: 5 reactions and 3 genes.
The model file names no subsystems; reactions are grouped by the subsystem or pathway that their identifiers have in BiGG, VMH, KEGG or MetaCyc, so a group may be only a fragment of its pathway.

reaction | equation | compartment | EC | gene rule | PMID
CTP synthase (glutamine) | ATP + L-Glutamine + H2O + UTP => ADP + CTP + L-Glutamate + 2 H+ + Phosphate | cytosol | 6.3.4.2 | WP_091971992.1 | -
IMP dehydrogenase | H2O + IMP + NAD+ => H+ + NADH + Xanthosine 5'-phosphate | cytosol | 1.1.1.205 | WP_091973588.1 | -
GMP synthase | ATP + Ammonium + Xanthosine 5'-phosphate => AMP + GMP + 2 H+ + Diphosphate | cytosol | 6.3.5.2 | WP_091973591.1 | -
Guanylate kinase  GMPdATP | DATP + GMP <=> DADP + GDP | cytosol | 2.7.4.8 | - | -
GMP synthase | ATP + L-Glutamine + H2O + Xanthosine 5'-phosphate => AMP + L-Glutamate + GMP + 2 H+ + Diphosphate | cytosol | 6.3.5.2 | WP_091973591.1 | -

Subsystem: Purine and Pyrimidine Biosynthesis